One subsystem of AGORA2 Bacillus endophyticus 2102, a genome-scale metabolic model of Bacillus endophyticus 2102, version 2.01: 8 reactions and 13 genes.

reaction | equation | compartment | EC | gene rule | PMID
8-amino-7-oxononanoate synthase | L-alanine + H+ + Pimeloyl-CoA ⇌ 8-Amino-7-oxononanoate + CO2 + CoA | cytosol | 2.3.1.47 | - | -
adenosylmethionine-8-amino-7-oxononanoate transaminase | 8-Amino-7-oxononanoate + S-Adenosyl-L-methionine ⇌ S-Adenosyl-4-methylthio-2-oxobutanoate + 7,8-Diaminononanoate | cytosol | 2.6.1.62 | 1196029.3.1107.peg or 1196029.3.2720.peg or 1196029.3.2965.peg or 1196029.3.3990.peg or 1196029.3.554.peg | -
dethiobiotin synthase | ATP + CO2 + 7,8-Diaminononanoate → ADP + Dethiobiotin + 3 H+ + phosphate | cytosol | 6.3.3.3 | 1196029.3.3988.peg | -
Biotin synthase | S-Adenosyl-L-methionine + Dethiobiotin + Sulfur → Biotin + 5-Deoxyadenosine + H+ + L-methionine | cytosol | 2.8.1.6 | 1196029.3.4646.peg | -
8-amino-7-oxononanoate synthase (pimeloyl-ACP) | L-alanine + H+ + Pimeloyl-ACP ⇌ 8-Amino-7-oxononanoate + acyl carrier protein + CO2 | cytosol | 2.3.1.47 | 1196029.3.peg.3989 | -
biotin-[acetyl-CoA-carboxylase] ligase, irreversible | Biotinyl-5-AMP + Diphosphate → ATP + Biotin + H+ | cytosol | 6.2.1.11, 6.3.4.9, 6.3.4.10, 6.3.4.11, 6.3.4.15 | g.25385.CDS.2291 | -
biotin-carboxyl-carrier-protein:carbon-dioxide ligase (ADP-forming) | Holocarboxylase (biotin covalent bound to Lys residue of apoC) + ATP + Bicarbonate → ADP + Carboxybiotin-carboxyl-carrier protein + H+ + phosphate | cytosol | - | g.25385.CDS.1057 and g.25385.CDS.2291 and g.25385.CDS.2291 and g.25385.CDS.1137 | -
Biotinidase (Biotin) | Biocytin + H2O → Biotin + L-lysine | cytosol | 3.5.1.12 | g.25385.CDS.2601 or g.25385.CDS.2076 | -

Genes: 1196029.3.1107.peg, 1196029.3.2720.peg, 1196029.3.2965.peg, 1196029.3.3990.peg, 1196029.3.554.peg, 1196029.3.peg.3989, g.25385.CDS.2291, g.25385.CDS.1057, g.25385.CDS.1137, g.25385.CDS.2601, g.25385.CDS.2076, 1196029.3.4646.peg, 1196029.3.3988.peg

Subsystem: Biotin metabolism